Peinf101Scf07987g00007 targets
Petunia inflata, PlantRegMap

Method: promoter scan with the factor's binding motif, no further support

Genes with the motif in their promoter (353):
Peinf101Scf00457g09030 Peinf101Scf01262g08009 Peinf101Scf00396g00035 Peinf101Scf00519g09003 Peinf101Scf00157g04014 Peinf101Scf00255g10035 Peinf101Scf01222g01010 Peinf101Ctg13457870g00002 Peinf101Scf00071g18015 Peinf101Scf05626g00002 Peinf101Scf00182g00012 Peinf101Scf01292g07028 Peinf101Scf00373g21022 Peinf101Scf00650g17002 Peinf101Scf02569g04007 Peinf101Scf06250g00011 Peinf101Scf00734g12028 Peinf101Scf00231g09013 Peinf101Scf00251g19015 Peinf101Scf00351g10010 Peinf101Scf01670g02007 Peinf101Scf00867t02001 Peinf101Scf00229t06001 Peinf101Scf00206g01009 Peinf101Scf00889g12026
Peinf101Scf01032g03001 Peinf101Scf00421t17001 Peinf101Scf00082g07002 Peinf101Scf00168g06013 Peinf101Scf00564g03026 Peinf101Scf00411g00019 Peinf101Scf00435g05024 Peinf101Scf00461g07002 Peinf101Scf00244g02026 Peinf101Scf00931g05003 Peinf101Scf00226g19003 Peinf101Scf00107t02001 Peinf101Scf00650g26026 Peinf101Ctg13431828g00003 Peinf101Scf00122g03023 Peinf101Scf00936g05005 Peinf101Scf00974g08005 Peinf101Scf01533g04042 Peinf101Scf00699g01006 Peinf101Scf00665g22059 Peinf101Scf01332g01010 Peinf101Scf00791g08030 Peinf101Scf00461g01026 Peinf101Scf00071g09018 Peinf101Scf00395g06058
Peinf101Scf01191g01019 Peinf101Scf00094g04010 Peinf101Scf00121g03005 Peinf101Scf00310g04011 Peinf101Scf08519g00013 Peinf101Scf04840g00014 Peinf101Scf02312g02023 Peinf101Scf00167g03002 Peinf101Scf01889g02036 Peinf101Scf02360g01068 Peinf101Scf00444g06009 Peinf101Scf00797g03013 Peinf101Scf02123g00021 Peinf101Scf00990g00013 Peinf101Scf01065g01050 Peinf101Scf02326g02034 Peinf101Scf01853g03035 Peinf101Scf00007g07009 Peinf101Scf00125g08028 Peinf101Scf01179g02026 Peinf101Scf02187t02001 Peinf101Scf01633g03027 Peinf101Scf02218g00004 Peinf101Scf00373g16017 Peinf101Scf00261g12024
Peinf101Scf00974g01016 Peinf101Scf01543g00037 Peinf101Scf00145g22014 Peinf101Scf00575g07031 Peinf101Scf00359g02001 Peinf101Scf00391t02001 Peinf101Scf00500g16039 Peinf101Scf08590t00001 Peinf101Scf00092g03020 Peinf101Scf00116g06019 Peinf101Scf02569g04023 Peinf101Scf01642g02013 Peinf101Scf00095g01011 Peinf101Scf01768g00003 Peinf101Scf04358g00010 Peinf101Scf00423g13009 Peinf101Scf00368g02014 Peinf101Scf02296g00026 Peinf101Scf00956g04001 Peinf101Scf00140g24018 Peinf101Scf03526g03029 Peinf101Scf00545g06016 Peinf101Scf00620g06010 Peinf101Scf00906g09006 Peinf101Scf01097g03011
Peinf101Scf00055g21039 Peinf101Scf01224g00022 Peinf101Scf00295g00021 Peinf101Scf01786g03003 Peinf101Scf00930g13010 Peinf101Scf00175g02023 Peinf101Scf01184g03009 Peinf101Scf00761g05006 Peinf101Scf00035t07003 Peinf101Scf02382g09019 Peinf101Scf00191g12015 Peinf101Scf02279g01030 Peinf101Scf00652g04006 Peinf101Ctg13583620g00002 Peinf101Scf00084g09036 Peinf101Scf00037g01003 Peinf101Scf00914g05009 Peinf101Scf02621g00015 Peinf101Scf01172g00007 Peinf101Scf00930g02014 Peinf101Scf01775g00026 Peinf101Scf00791g06004 Peinf101Scf00664g14029 Peinf101Scf01933g02021 Peinf101Scf00206g04015
Peinf101Scf00482g07020 Peinf101Scf00116g11045 Peinf101Scf01200g09020 Peinf101Scf00049g05044 Peinf101Scf01365g02027 Peinf101Scf00437g02024 Peinf101Scf00582g03006 Peinf101Scf00824g07042 Peinf101Scf00978g00008 Peinf101Scf01564g00013 Peinf101Scf00363g03005 Peinf101Scf02138g02037 Peinf101Scf01262g01020 Peinf101Scf00866g00002 Peinf101Scf03618g00005 Peinf101Scf04519g02009 Peinf101Scf01105g00009 Peinf101Scf03187g02032 Peinf101Scf00959g02011 Peinf101Scf01097g05018 Peinf101Scf05738g00026 Peinf101Scf01533g02038 Peinf101Scf01466g01026 Peinf101Scf02819g00017 Peinf101Scf03469g00013
Peinf101Scf01032g03035 Peinf101Scf00408g01020 Peinf101Scf03074g00071 Peinf101Scf01822g07015 Peinf101Scf03993g01022 Peinf101Scf01382t00001 Peinf101Scf00032g03014 Peinf101Ctg13034609g00001 Peinf101Scf01271g09020 Peinf101Scf01836g10010 Peinf101Scf00686g02036 Peinf101Scf00055g09007 Peinf101Scf00231g16010 Peinf101Scf00614g06023 Peinf101Scf02242g02037 Peinf101Scf01786g03016 Peinf101Scf00049g02003 Peinf101Scf01642g02012 Peinf101Ctg13760307g00004 Peinf101Scf00782g17040 Peinf101Scf11273g00040 Peinf101Scf01093g00014 Peinf101Scf01961g00034 Peinf101Scf02251g03035 Peinf101Scf00665t00002
Peinf101Scf00199g18006 Peinf101Scf04366g00017 Peinf101Scf00137g03008 Peinf101Scf01047g03027 Peinf101Scf00677g08012 Peinf101Scf00710g03026 Peinf101Scf00229t11002 Peinf101Scf00152g14005 Peinf101Scf02685g03015 Peinf101Scf00500g14041 Peinf101Scf00992g03016 Peinf101Scf01689g00012 Peinf101Ctg13532042g00001 Peinf101Scf02938g00011 Peinf101Scf01271g10036 Peinf101Scf00082g00011 Peinf101Scf02974g03026 Peinf101Scf00564g13001 Peinf101Scf01494g00005 Peinf101Scf02712t00001 Peinf101Scf00554g01004 Peinf101Scf00815g21008 Peinf101Scf01556g05030 Peinf101Scf06506g00037 Peinf101Scf02318g06037
Peinf101Scf01036g01038 Peinf101Scf00872g02015 Peinf101Scf00071g23009 Peinf101Scf01329g03012 Peinf101Scf00809g01016 Peinf101Scf08306g00020 Peinf101Scf00835g09025 Peinf101Scf01027g00022 Peinf101Scf03538g00013 Peinf101Scf00957g02022 Peinf101Scf01329g01002 Peinf101Scf03443g01042 Peinf101Scf00629g07021 Peinf101Scf00144g01006 Peinf101Scf00175g10021 Peinf101Scf01933g06023 Peinf101Scf00077g07002 Peinf101Scf02312g02029 Peinf101Scf00434g03015 Peinf101Scf00601g03012 Peinf101Scf01556g09046 Peinf101Scf01251g04005 Peinf101Scf00061g07060 Peinf101Scf03005g07016 Peinf101Scf01468g03036
Peinf101Scf02187g00003 Peinf101Scf00146g18039 Peinf101Scf01681g00007 Peinf101Scf01192g07043 Peinf101Scf00223g04009 Peinf101Scf00254g07001 Peinf101Scf01889g15003 Peinf101Scf01292g02022 Peinf101Scf00261g17002 Peinf101Scf00413g02020 Peinf101Scf00758g03017 Peinf101Scf01674g00019 Peinf101Scf16896g00002 Peinf101Scf00475g03021 Peinf101Scf02378g00001 Peinf101Scf00845g02005 Peinf101Scf00236g28013 Peinf101Scf00001g17034 Peinf101Scf00123g02009 Peinf101Scf00540g01003 Peinf101Scf01648g03014 Peinf101Scf00707g00005 Peinf101Scf02631g05036 Peinf101Scf01889g15061 Peinf101Scf02727g00007
Peinf101Scf02569g04030 Peinf101Scf03760g00020 Peinf101Scf06175g00007 Peinf101Scf00120g14028 Peinf101Scf04351g00016 Peinf101Scf02382g02037 Peinf101Scf01143g02004 Peinf101Scf01047g05010 Peinf101Scf00596g02003 Peinf101Scf00464g10024 Peinf101Scf00984g04026 Peinf101Scf00289g09012 Peinf101Scf00601g01018 Peinf101Scf02713g00030 Peinf101Scf00001g16011 Peinf101Scf00811g00047 Peinf101Scf02135g03007 Peinf101Scf02347g00003 Peinf101Scf01913g00005 Peinf101Scf00386g06003 Peinf101Scf00500g04003 Peinf101Scf01401g00002 Peinf101Scf01626g01003 Peinf101Scf00346g17016 Peinf101Scf02160g01026
Peinf101Scf00735g03011 Peinf101Scf00373g26010 Peinf101Scf01633g04032 Peinf101Scf00303g17040 Peinf101Scf00088g05013 Peinf101Scf01889g11007 Peinf101Scf05932g00021 Peinf101Scf01093g05007 Peinf101Scf01213g00005 Peinf101Scf00085t17001 Peinf101Scf00229g10013 Peinf101Scf00150g01019 Peinf101Scf17242g00014 Peinf101Scf00332g02015 Peinf101Scf00345g06009 Peinf101Scf00357g01015 Peinf101Scf01889g12026 Peinf101Scf02757g02031 Peinf101Scf01192g07040 Peinf101Scf01436g06017 Peinf101Scf00236g09007 Peinf101Scf00710g03016 Peinf101Scf01447g02009 Peinf101Scf01033t03002 Peinf101Scf00650g14042
Peinf101Scf02507g00027 Peinf101Scf00471g02025 Peinf101Scf00249g07024 Peinf101Scf00601g01016 Peinf101Scf03171g02030 Peinf101Scf00007g06012 Peinf101Scf00071g24006 Peinf101Scf01142g04009 Peinf101Scf03137g00051 Peinf101Scf00137g08017 Peinf101Scf00427g05007 Peinf101Scf00168g04018 Peinf101Scf00386g07024 Peinf101Scf00256g02016 Peinf101Scf00181g13008 Peinf101Scf01633g09008 Peinf101Scf00506g20013 Peinf101Scf16391g00004 Peinf101Scf00778g19012 Peinf101Scf00470g05027 Peinf101Scf01519g03012 Peinf101Scf00224g02001 Peinf101Scf05020g00058 Peinf101Scf00278g03001 Peinf101Scf00267g17008
Peinf101Scf00650g18024 Peinf101Scf00166g03007 Peinf101Scf00969g04019 Peinf101Scf04358g00014 Peinf101Scf00526g00017 Peinf101Scf00575g01023 Peinf101Scf00093g00015 Peinf101Scf02714g00032 Peinf101Scf00041g21005 Peinf101Scf00600g03008 Peinf101Scf00584g03024 Peinf101Scf03679g01018 Peinf101Scf00057g14002 Peinf101Scf00487g22036 Peinf101Scf00737g06007 Peinf101Scf03679g05042 Peinf101Scf00586g03001 Peinf101Scf00650g22035 Peinf101Scf00782g05022 Peinf101Scf18846g00006 Peinf101Scf01093g03003 Peinf101Ctg13519794g00001 Peinf101Scf00783g00012 Peinf101Ctg13780854g00003 Peinf101Scf00049g02037
Peinf101Scf00484g01030 Peinf101Scf00269g05020 Peinf101Scf01077g20008
